Organism: Thermotalea metallivorans. Proteins placed by automatic annotation (unreviewed entries).

Sub-pathway: L-cysteine from L-serine
Step 1 of 2: serine O-acetyltransferase (EC 2.3.1.30). Genes: cysE (AN619_21500, A0A140L2N4)
  L-serine + acetyl-CoA = O-acetyl-L-serine + CoA [RHEA:24560]
Step 2 of 2: cysteine synthase (EC 2.5.1.47). Genes: cysK (AN619_25020, A0A140L0V9)
  O-acetyl-L-serine + hydrogen sulfide = L-cysteine + acetate [RHEA:14829]

Pathway: L-cysteine biosynthesis (amino-acid biosynthesis) in Thermotalea metallivorans.
